Organism: Rhizobium esperanzae. Proteins placed by automatic annotation (unreviewed entries).

Member: ethanolamine ammonia-lyase (EC 4.3.1.7). Genes: eutB (GGE15_005793, A0A7W6UQI8), eutC (GGE15_005794, A0A7W6UQL3)
  ethanolamine = acetaldehyde + NH4(+) [RHEA:15313]

Pathway: ethanolamine degradation (amine and polyamine degradation) in Rhizobium esperanzae.
